Lanosterol biosynthesis in Turnix velox

Class: Terpene metabolism. Proteins placed by automatic annotation (unreviewed entries).

Sub-pathway: lanosterol from farnesyl diphosphate
Step 1 of 3: squalene synthase (EC 2.5.1.21). Genes: Fdft1 (TURVEL_R00097, A0A7L3LTC9)
  2 (2E,6E)-farnesyl diphosphate + NADPH + H(+) = squalene + 2 diphosphate + NADP(+) [RHEA:32295]
  2 (2E,6E)-farnesyl diphosphate + NADH + H(+) = squalene + 2 diphosphate + NAD(+) [RHEA:32299]
  presqualene diphosphate + NADPH + H(+) = squalene + diphosphate + NADP(+) [RHEA:22232]
  2 (2E,6E)-farnesyl diphosphate = presqualene diphosphate + diphosphate [RHEA:22672]
  presqualene diphosphate + NADH + H(+) = squalene + diphosphate + NAD(+) [RHEA:22228]
Step 2 of 3: squalene monooxygenase (EC 1.14.14.17). Genes: Sqle (TURVEL_R07262, A0A7L3L1P4)
  squalene + reduced [NADPH--hemoprotein reductase] + O2 = (S)-2,3-epoxysqualene + oxidized [NADPH--hemoprotein reductase] + H2O + H(+) [RHEA:25282]
